# Hippo signaling pathway - multiple species - Takifugu rubripes (torafugu)
KEGG pathway tru04392
Organism: Takifugu rubripes (torafugu) (Eukaryotes > Animals > Fishes > other Teleostei)
The steps and any description are KEGG's general ones. This genome's genes are matched to them by orthology.
Class: Environmental Information Processing > Signal transduction

[Interactions and regulation (reference wiring, genes placed by orthology)]
dchs2/101062627 [DCHS1_2] indirectly activates the complex of wwc1 + nf2a/nf2b + frmd6.
rassf1/101063011 [RASSF1] activates stk3.
stk3 activates lats1/lats2 and 101066108 [MOB1] by phosphorylation.
lats1/lats2 inhibits yap1/101067712 [YAP1] by phosphorylation.
rassf6 inhibits stk3.
fat4/101080210 [FAT4] indirectly activates the complex of wwc1 + nf2a/nf2b + frmd6.
csnk1e/101067908 [CSNK1E] indirectly activates the complex of wwc1 + nf2a/nf2b + frmd6.
wwc1 indirectly activates the complex of sav1 + stk3.
rassf4a/rassf2a inhibits stk3.
wtip/ajuba/limd1a inhibits sav1 and lats1/lats2.
yap1/101067712 [YAP1] binds tead4 group (tead4, tead3b, tead1b, tead3a, 101069209 [TEAD]).
dchs2/101062627 [DCHS1_2] indirectly activates the complex of wwc1 + nf2a/nf2b.
fat4/101080210 [FAT4] indirectly activates the complex of wwc1 + nf2a/nf2b.
csnk1e/101067908 [CSNK1E] indirectly activates the complex of wwc1 + nf2a/nf2b.
wwc1 indirectly activates the complex of sav1 + stk3.
lats1/lats2 inhibits yap1/101067712 [YAP1].
pak1 indirectly activates tead4 group.

[Genes]
pak1 (101064146): serine/threonine-protein kinase PAK 1 [K04409; EC 2.7.11.1]
stk3 (101074579): serine/threonine-protein kinase 3 [K04412]
101066108: MOB kinase activator 1B-like [K06685]
lats1 (101062114): serine/threonine-protein kinase LATS1 [K08791; EC 2.7.11.1]
lats2 (101072449): serine/threonine-protein kinase LATS2 [K08791; EC 2.7.11.1]
101067908: casein kinase I isoform X1 [K08960; EC 2.7.11.1]
csnk1e (101068125): casein kinase I [K08960; EC 2.7.11.1]
tead4 (101062842): transcriptional enhancer factor TEF-3 isoform X1 [K09448]
tead3b (101066377): TEA domain family member 3 b isoform X1 [K09448]
tead1b (101067479): LOW QUALITY PROTEIN: transcriptional enhancer factor TEF-1 [K09448]
101069209: transcriptional enhancer factor TEF-1-like [K09448]
tead3a (101079127): transcriptional enhancer factor TEF-5 [K09448]
101063011: Ras association domain-containing protein 1 [K09850]
rassf1 (101072062): Ras association domain-containing protein 1 [K09850]
rassf4a (101070655): Ras association domain-containing protein 2/4 [K09851]
rassf2a (101079323): Ras association domain-containing protein 2/4 [K09851]
rassf6 (101075146): Ras association domain-containing protein 6 [K09854]
101062627: protocadherin-16/23 [K16507]
dchs2 (105417686): protocadherin-16/23 [K16507]
fat4 (101072715): LOW QUALITY PROTEIN: protocadherin Fat 4 [K16669]
101080210: uncharacterized protein LOC101080210 [K16669]
wtip (101066359): LIM domain-containing protein [K16682]
ajuba (101069936): LIM domain-containing protein [K16682]
limd1a (105416671): LIM domain-containing protein [K16682]
nf2a (101065777): merlin isoform X1 [K16684]
nf2b (101073618): merlin-like [K16684]
wwc1 (101078552): protein KIBRA [K16685]
sav1 (101080105): scaffold protein salvador [K16686]
101067712: transcriptional coactivator YAP1 [K16687]
yap1 (101070596): transcriptional coactivator YAP1 [K16687]
frmd6 (101072902): FERM domain-containing protein 6 [K16822]
